Folate Metabolism in Stenoxybacter acetivorans DSM 19021
Subsystem of EMBL GEMs Stenoxybacter acetivorans DSM 19021, a genome-scale metabolic model of Stenoxybacter acetivorans DSM 19021. It holds 10 reactions and 10 genes.
The model file names no subsystems; reactions are grouped by the subsystem or pathway that their identifiers have in BiGG, VMH, KEGG or MetaCyc, so a group may be only a fragment of its pathway.

1. Glycolaldehyde dehydrogenase, EC 1.2.1.21
   Glycolaldehyde + H2O + Nicotinamide adenine dinucleotide => Glycolate + 2 H+ + Nicotinamide adenine dinucleotide - reduced  (cytosol)

2. 2-amino-4-hydroxy-6-hydroxymethyldihydropteridine diphosphokinase
   ATP + 2 Amino 4 hydroxy 6 hydroxymethyl 7 8 dihydropteridine => AMP + H+ + 2 Amino 4 hydroxy 6 hydroxymethyl 7 8 dihydropteridine diphosphate  (cytosol)
   Genes: WP_037585739.1

3. Dihydropteroate synthase, EC 2.5.1.15
   4-Aminobenzoate + 2 Amino 4 hydroxy 6 hydroxymethyl 7 8 dihydropteridine diphosphate => Dihydropteroate + Diphosphate  (cytosol)
   Genes: WP_037585792.1

4. Aminomethyltransferase, EC 2.1.2.10
   5-Formyltetrahydrofolate + H+ => H2O + 5,10-Methenyltetrahydrofolate  (cytosol)

5. Methenyltetrahydrofolate cyclohydrolase, EC 3.5.4.9
   H2O + 5,10-Methenyltetrahydrofolate <=> 10-Formyltetrahydrofolate + H+  (cytosol)
   Genes: WP_037585591.1

6. Formyltetrahydrofolate deformylase, EC 3.5.1.10
   10-Formyltetrahydrofolate + H2O => Formate + H+ + 5,6,7,8-Tetrahydrofolate  (cytosol)
   Genes: WP_037586433.1

7. Glycine Cleavage System, EC 2.1.2.10
   Glycine + Nicotinamide adenine dinucleotide + 5,6,7,8-Tetrahydrofolate => CO2 + 5,10-Methylenetetrahydrofolate + Nicotinamide adenine dinucleotide - reduced + Ammonium  (cytosol)
   Genes: WP_037585536.1 and WP_037586722.1 and WP_037587565.1 and WP_037587568.1

8. Methylenetetrahydrofolate dehydrogenase (NADP), EC 1.5.1.5
   5,10-Methylenetetrahydrofolate + Nicotinamide adenine dinucleotide phosphate <=> 5,10-Methenyltetrahydrofolate + Nicotinamide adenine dinucleotide phosphate - reduced  (cytosol)
   Genes: WP_037585591.1

9. Tetrahydrofolate aminomethyltransferase, EC 2.1.2.10
   H2O + 5,10-Methenyltetrahydrofolate => 5-Formyltetrahydrofolate + H+  (cytosol)
   Genes: WP_037587079.1

10. 5 10 methylenetetrahydrofolatereductase  NADPH, EC 1.5.1.20
   2 H+ + 5,10-Methylenetetrahydrofolate + Nicotinamide adenine dinucleotide phosphate - reduced => 5-Methyltetrahydrofolate + Nicotinamide adenine dinucleotide phosphate  (cytosol)
   Genes: WP_037585639.1